FAD biosynthesis in Kutzneria kofuensis

Class: Cofactor biosynthesis. Proteins placed by automatic annotation (unreviewed entries).

Sub-pathway: FAD from FMN
Step 1 of 1: FAD synthase (EC 2.7.7.2); riboflavin kinase (EC 2.7.1.26). Genes: BJ998_005425 (A0A7W9KLW1)
  FMN + ATP + H(+) = FAD + diphosphate [RHEA:17237]
  riboflavin + ATP = FMN + ADP + H(+) [RHEA:14357]
